Teichoic acid biosynthesis - Rhodothermus marinus DSM 4252
KEGG pathway rmr00552
Organism: Rhodothermus marinus DSM 4252 (Prokaryotes > Bacteria > Rhodothermota > Rhodothermus)
Derived from the reference map by orthology, which does not show that the pathway is active here.
Class: Metabolism > Glycan biosynthesis and metabolism

Reactions
- di-trans,poly-cis-Undecaprenyl diphosphate => di-trans,poly-cis-Undecaprenyl phosphate. di-trans,poly-cis-Undecaprenyl diphosphate + H2O <=> di-trans,poly-cis-Undecaprenyl phosphate + Orthophosphate (R05627, EC 3.6.1.27). Catalysed by undecaprenyl-diphosphatase: Rmar_2634.
- N-Acetyl-alpha-D-glucosaminyl-diphospho-ditrans,octacis-undecaprenol + UDP-N-acetyl-D-mannosamine => N-Acetyl-beta-D-mannosaminyl-(1->4)-N-acetyl-alpha-D-glucosaminyl-diphospho-ditrans,octacis-undecaprenol. UDP-N-acetyl-D-mannosamine + N-Acetyl-alpha-D-glucosaminyl-diphospho-ditrans,octacis-undecaprenol <=> N-Acetyl-beta-D-mannosaminyl-(1->4)-N-acetyl-alpha-D-glucosaminyl-diphospho-ditrans,octacis-undecaprenol + UDP (R06129, EC 2.4.1.187). Catalysed by N-acetylglucosaminyldiphosphoundecaprenol N-acetyl-beta-D-mannosaminyltransferase: Rmar_0895.
